A KEGG organism pathway
Organism: Mycobacterium shottsii (Prokaryotes > Bacteria > Actinomycetota > Mycobacterium)
The steps and any description are KEGG's general ones. This genome's genes are matched to them by orthology.

Reaction sequence 1
Step 1: Ammonia => L-Glutamine. ATP + L-Glutamate + Ammonia <=> ADP + Orthophosphate + L-Glutamine (R00253, EC 6.3.1.2). Catalysed by glutamine synthetase: glnA3 (MSHO_41360), glnA1 (MSHO_46930), glnA2 (MSHO_47000).
Step 2: L-Glutamine => Carbamoyl phosphate. 2 ATP + L-Glutamine + HCO3- + H2O <=> 2 ADP + Orthophosphate + L-Glutamate + Carbamoyl phosphate (R00575, EC 6.3.5.5). Catalysed by carbamoyl-phosphate synthase large subunit: carB (MSHO_34390); carbamoyl-phosphate synthase small subunit: carA (MSHO_34380).
Step 3: Carbamoyl phosphate => L-Citrulline. Carbamoyl phosphate + L-Ornithine <=> Orthophosphate + L-Citrulline (R01398, EC 2.1.3.3). Catalysed by ornithine carbamoyltransferase: argF (MSHO_37170).
Step 4: L-Citrulline => N-(L-Arginino)succinate. ATP + L-Citrulline + L-Aspartate <=> AMP + Diphosphate + N-(L-Arginino)succinate (R01954, EC 6.3.4.5). Catalysed by argininosuccinate synthase: argG (MSHO_37190).
Step 5: N-(L-Arginino)succinate => L-Arginine. N-(L-Arginino)succinate <=> Fumarate + L-Arginine (R01086, EC 4.3.2.1). Catalysed by argininosuccinate lyase: argH (MSHO_37200).
Step 6: L-Arginine => CO2 + Ammonia. L-Arginine + 2 H2O <=> L-Ornithine + CO2 + 2 Ammonia (R13308, EC 3.5.3.27). Catalysed by arginine dihydrolase: MSHO_33450.

Reaction sequence 2
Step 1: L-Glutamate => N-Acetyl-L-glutamate. Acetyl-CoA + L-Glutamate <=> CoA + N-Acetyl-L-glutamate (R00259, EC 2.3.1.1). Catalysed by amino-acid N-acetyltransferase: argA (MSHO_52260); glutamate N-acetyltransferase / amino-acid N-acetyltransferase: argJ (MSHO_37140); N-acetylglutamate synthase: MSHO_24840.
Step 2: N-Acetyl-L-glutamate => N-Acetyl-L-glutamate 5-phosphate. ATP + N-Acetyl-L-glutamate <=> ADP + N-Acetyl-L-glutamate 5-phosphate (R02649, EC 2.7.2.8). Catalysed by acetylglutamate kinase: argB (MSHO_37150).
Step 3: N-Acetyl-L-glutamate 5-phosphate => N-Acetyl-L-glutamate 5-semialdehyde. N-Acetyl-L-glutamate 5-semialdehyde + Orthophosphate + NADP+ <=> N-Acetyl-L-glutamate 5-phosphate + NADPH + H+ (R03443, EC 1.2.1.38). Catalysed by N-acetyl-gamma-glutamyl-phosphate reductase: argC (MSHO_37130).
Step 4: N-Acetyl-L-glutamate 5-semialdehyde => N-Acetylornithine. N-Acetylornithine + 2-Oxoglutarate <=> N-Acetyl-L-glutamate 5-semialdehyde + L-Glutamate (R02283, EC 2.6.1.11). Catalysed by acetylornithine/N-succinyldiaminopimelate aminotransferase: argD (MSHO_37160).
Step 5: N-Acetylornithine <=> L-Ornithine. N-Acetylornithine + L-Glutamate <=> L-Ornithine + N-Acetyl-L-glutamate (R02282, EC 2.3.1.35). Catalysed by glutamate N-acetyltransferase / amino-acid N-acetyltransferase: argJ.

Further reactions
  L-Glutamate <=> Ammonia. L-Glutamate + NAD+ + H2O <=> 2-Oxoglutarate + Ammonia + NADH + H+ (R00243, EC 1.4.1.2). Catalysed by glutamate dehydrogenase: gdh (MSHO_30940).
  L-Arginine <=> L-Citrulline. L-Arginine + H2O <=> L-Citrulline + Ammonia (R00552, EC 3.5.3.6). Catalysed by arginine deiminase: arcA (MSHO_02880).
  L-Glutamine => Ammonia. L-Glutamine + H2O <=> L-Glutamate + Ammonia (R00256, EC 3.5.1.2, 6.3.5.5). Catalysed by carbamoyl-phosphate synthase large subunit: carB; carbamoyl-phosphate synthase small subunit: carA; phosphoribosylformylglycinamidine synthase subunit PurQ / glutaminase: purQ (MSHO_20730).
  Urea-1-carboxylate => CO2. Urea-1-carboxylate + H2O <=> 2 CO2 + 2 Ammonia (R00005, EC 3.5.1.54). Catalysed by allophanate hydrolase: atzF (MSHO_49530).
  Urea => Ammonia + HCO3-. Urea + 2 H2O <=> HCO3- + 2 Ammonia (R13420, EC 3.5.1.5). Catalysed by urease subunit alpha: ureC (MSHO_40670); urease subunit beta: ureB (MSHO_40660); urease subunit gamma: ureA (MSHO_40650).
  2-Oxoglutarate => L-Glutamate. L-Alanine + 2-Oxoglutarate <=> Pyruvate + L-Glutamate (R00258, EC 2.6.1.2). Catalysed by alanine-synthesizing transaminase: aspC (MSHO_23390).

Compounds on the reference map, across all species
CO2; Ammonia; L-Glutamate; 2-Oxoglutarate; L-Aspartate; L-Arginine; L-Glutamine; L-Ornithine; Urea; Fumarate; Carbamoyl phosphate; L-Citrulline; N-Acetylornithine; N-Acetyl-L-glutamate; Urea-1-carboxylate; N-Acetyl-L-glutamate 5-semialdehyde; N-(L-Arginino)succinate; N-Acetyl-L-glutamate 5-phosphate; N-Acetyl-L-citrulline; LysW-L-glutamate; LysW-L-glutamyl 5-phosphate; LysW-L-glutamate 5-semialdehyde; LysW-L-ornithine

This pathway is Arginine biosynthesis - Mycobacterium shottsii.
KEGG pathway msho00220
Class: Metabolism > Amino acid metabolism

Modules complete in this genome
  Ornithine biosynthesis, glutamate => ornithine (M00028)
  Arginine biosynthesis, ornithine => arginine (M00844)
  Ornithine-ammonia cycle (M00978)

Related pathways
  Citrate cycle (TCA cycle); Pyrimidine metabolism; Alanine, aspartate and glutamate metabolism; Arginine and proline metabolism; D-Amino acid metabolism; Nitrogen metabolism
